Organism: Glycine max
Source: MapMan bin assignment (MapMan store resource 533)

Genes assigned to this bin (3):
- glyma.08g014300
- LOC547545 (glutamate--cysteine ligase, chloroplastic)
- LOC100775188 (glutamate--cysteine ligase, chloroplastic)

MapMan bin: Redox homeostasis > glutathione-based redox regulation > glutathione biosynthesis > gamma-glutamyl:cysteine ligase
Identifier: 10.3.1.1
Parent bin: Redox homeostasis > glutathione-based redox regulation > glutathione biosynthesis
